# Lysine degradation - Streptomyces coelicolor
KEGG pathway sco00310
Organism: Streptomyces coelicolor (Prokaryotes > Bacteria > Actinomycetota > Streptomyces)
Derived from the reference map by orthology, which does not show that the pathway is active here.
Class: Metabolism > Amino acid metabolism

Lysine degradation, bacteria, L-lysine => glutarate => succinate/acetyl-CoA (module M00957, partly present)
1) L-Lysine => 5-Aminopentanamide. L-Lysine + Oxygen <=> 5-Aminopentanamide + CO2 + H2O (R00449, EC 1.13.12.2). Catalysed by lysine 2-monooxygenase: SCL6.11c (SCO1454).
2) 5-Aminopentanamide => 5-Aminopentanoate. 5-Aminopentanamide + H2O <=> 5-Aminopentanoate + Ammonia (R02273, EC 3.5.1.30). Catalysed by 5-aminopentanamidase: SCL6.12c (SCO1455).
3) 5-Aminopentanoate <=> 5-Oxopentanoate. 5-Aminopentanoate + 2-Oxoglutarate <=> 5-Oxopentanoate + L-Glutamate (R02274, EC 2.6.1.48). Catalysed by 4-aminobutyrate aminotransferase / (S)-3-amino-2-methylpropionate transaminase / 5-aminovalerate transaminase: gabT (SCO5676).
4) 5-Oxopentanoate <=> Glutarate. 5-Oxopentanoate + NAD+ + H2O <=> Glutarate + NADH + H+ (R02401, EC 1.2.1.20). Catalysed by succinate-semialdehyde dehydrogenase / glutarate-semialdehyde dehydrogenase: 2SCG58.04 (SCO1204), SCD63.12 (SCO4780), SC4G1.01 (SCO7035).
5) Glutarate + 2-Oxoglutarate => (S)-2-Hydroxyglutarate + Succinate. Reaction R12216. No gene is listed for this step.
6) (S)-2-Hydroxyglutarate => 2-Oxoglutarate. (S)-2-Hydroxyglutarate + Quinone <=> 2-Oxoglutarate + Hydroquinone (R12217, EC 1.1.5.13). Catalysed by (S)-2-hydroxyglutarate dehydrogenase: SCD17A.05c (SCO4113).
7) From the product of step 4: Glutarate => Glutaryl-CoA. Reaction R13035. No gene is listed for this step.
8) Glutaryl-CoA => Crotonoyl-CoA. Glutaryl-CoA + Electron-transferring flavoprotein <=> Crotonoyl-CoA + Reduced electron-transferring flavoprotein + CO2 (R02488, EC 1.3.8.6). Catalysed by glutaryl-CoA dehydrogenase: 2SCI34.03c (SCO1750).
9) Crotonoyl-CoA => (S)-3-Hydroxybutanoyl-CoA. (S)-3-Hydroxybutanoyl-CoA <=> Crotonoyl-CoA + H2O (R03026, EC 4.2.1.17). Catalysed by enoyl-CoA hydratase: SC3D11.16 (SCO5459); 3-hydroxyacyl-CoA dehydrogenase / enoyl-CoA hydratase / 3-hydroxybutyryl-CoA epimerase: SC5F2A.15 (SCO6732), SC6A5.38 (SCO6789).
10) (S)-3-Hydroxybutanoyl-CoA <=> Acetoacetyl-CoA. (S)-3-Hydroxybutanoyl-CoA + NAD+ <=> Acetoacetyl-CoA + NADH + H+ (R01975, EC 1.1.1.35). Catalysed by 3-hydroxyacyl-CoA dehydrogenase / enoyl-CoA hydratase / 3-hydroxybutyryl-CoA epimerase: SC5F2A.15, SC6A5.38.
11) Acetoacetyl-CoA => Acetyl-CoA. 2 Acetyl-CoA <=> CoA + Acetoacetyl-CoA (R00238, EC 2.3.1.9). Catalysed by acetyl-CoA C-acetyltransferase: SCE25.20 (SCO3079), SCD35.09 (SCO4502), SC8F4.03 (SCO5399), SC5F2A.14 (SCO6731), SC6A5.37 (SCO6788).

Further reactions
* [Dihydrolipoyllysine-residue succinyltransferase] S-glutaryldihydrolipoyllysine => Glutaryl-CoA. Glutaryl-CoA + Enzyme N6-(dihydrolipoyl)lysine <=> CoA + [Dihydrolipoyllysine-residue succinyltransferase] S-glutaryldihydrolipoyllysine (R02571, EC 2.3.1.61). Catalysed by 2-oxoglutarate dehydrogenase E2 component (dihydrolipoamide succinyltransferase): 2SCG18.15c (SCO1268), SC4B10.24c (SCO7123).
* Enzyme N6-(dihydrolipoyl)lysine => Enzyme N6-(lipoyl)lysine. Enzyme N6-(dihydrolipoyl)lysine + NAD+ <=> Enzyme N6-(lipoyl)lysine + NADH + H+ (R07618, EC 1.8.1.4). Catalysed by dihydrolipoyl dehydrogenase: SC5F7.21 (SCO2180).
* Cadaverine => 5-Aminopentanal. Cadaverine + 2-Oxoglutarate <=> 5-Aminopentanal + L-Glutamate (R12214, EC 2.6.1.82). Catalysed by putrescine aminotransferase: 2SCG18.31c (SCO1284).
* 4-Trimethylammoniobutanal => 4-Trimethylammoniobutanoate. 4-Trimethylammoniobutanal + NAD+ + H2O <=> 4-Trimethylammoniobutanoate + NADH + H+ (R03283, EC 1.2.1.3). Catalysed by aldehyde dehydrogenase (NAD+): SCI30A.27c (SCO1706), SCE9.27c (SCO3420), SCK13.05c (SCO4913), SC9A4.01 (SCO7139).
